One subsystem of EMBL GEMs Lactobacillus spicheri DSM 15429, a genome-scale metabolic model of Lactobacillus spicheri DSM 15429: 4 reactions and 1 gene.
The model file names no subsystems; reactions are grouped by the subsystem or pathway that their identifiers have in BiGG, VMH, KEGG or MetaCyc, so a group may be only a fragment of its pathway.

1. D-alanine-D-alanine dipeptidase, EC 3.4.13.22
   D-Alanyl-D-alanine + H2O -> 2 D-Alanine  (cytosol)
   Genes: WP_056964502.1

2. Murein D,D-endopeptidase (murein4px4p) (periplasm)
   H2O + Two disacharide linked murein units, tetrapeptide corsslinked tetrapeptide (A2pm->D-ala) (middle of chain) -> Two linked disacharide tetrapeptide murein units (uncrosslinked, middle of chain)  (periplasm)

3. Murein lytic transglycosylase (murein4p4p) (periplasm)
   Two linked disacharide tetrapeptide murein units (uncrosslinked, middle of chain) -> 2 N-Acetyl-D-glucosamine(anhydrous)N-Acetylmuramyl-tetrapeptide  (periplasm)

4. N-Acetyl-D-glucosamine(anhydrous)N-Acetylmuramyl-tetrapeptide amidase (periplasm)
   N-Acetyl-D-glucosamine(anhydrous)N-Acetylmuramyl-tetrapeptide + H2O -> L-alanine-D-glutamate-meso-2,6-diaminoheptanedioate-D-alanine + N-Acetyl-D-glucosamine(anhydrous)N-Acetylmuramic acid  (periplasm)

Subsystem: Murein Recycling